36807.3 (emmamglass/ProbioticsAndWomensHealth): Vitamin B6 metabolism
Organism: Microbacterium laevaniformans
12 reactions and 9 genes.
The model file names no subsystems; reactions are grouped by the subsystem or pathway that their identifiers have in BiGG, VMH, KEGG or MetaCyc, so a group may be only a fragment of its pathway.
Identifiers like haer:DU502_07535 are KEGG genes, often of other species, which seem to stand in for this genome's matching genes.

- Pyridoxol + NADP ⇌ Pyridoxal + NADPH + H+ in the cytosol. PYRIDOXINE-4-DEHYDROGENASE-RXN (EC 1.1.1.65), encoded by haer:DU502_07535 or gva:HMPREF0424_0214 or hum:DVJ78_02065 or bur:Bcep18194_B2855.
- ATP + Pyridoxal ⇌ ADP + Pyridoxal phosphate + H+ in the cytosol. Rxnbwi-11.D (EC 2.7.1.35), encoded by mhos:CXR34_10710.
- O2 + Pyridoxol → H2O2 + Pyridoxal in the cytosol. Pyridoxine:oxygen oxidoreductase (deaminating) (EC 1.1.3.12, 1.4.3.5), encoded by mhos:CXR34_05855.
- PM + H2O + O2 → NH3 + H2O2 + Pyridoxal in the cytosol. Pyridoxamine:oxygen oxidoreductase (deaminating) (EC 1.4.3.5), encoded by mhos:CXR34_05855.
- 4-(Phosphonooxy)-threonine + H2O → 4-Hydroxy-L-threonine + Phosphate in the cytosol. O-Phospho-4-hydroxy-L-threonine phospho-lyase (adding water) (EC 4.2.3.1), encoded by mhos:CXR34_13105.
- NAD + 4-(Phosphonooxy)-threonine ⇌ 2-Amino-3-oxo-4-phosphonooxybutyrate + NADH + H+ in the cytosol. NAD-dependent threonine 4-phosphate dehydrogenase (EC 1.1.1.262), encoded by rhj:HZY79_12550.
- H+ + 2-Amino-3-oxo-4-phosphonooxybutyrate → 3-Amino-2-oxopropyl phosphate + CO2 in the cytosol. rxn05116, encoded by rhj:HZY79_12550.
- ATP + Pyridoxol ⇌ ADP + H+ + Pyridoxine phosphate in the cytosol. 2.7.1.35 (Plastidal) (EC 2.7.1.-), encoded by mhos:CXR34_10710.
- Pyridoxine phosphate + O2 → Pyridoxal phosphate + H2O2 in the cytosol. 1.4.3.5 (Plastidal), encoded by mhos:CXR34_05855.
- ATP + PM ⇌ ADP + H+ + Pyridoxamine phosphate in the cytosol. 2.7.1.35 (Plastidal), encoded by mhos:CXR34_10710.
- Pyridoxamine phosphate + H2O + O2 → NH3 + Pyridoxal phosphate + H2O2 in the cytosol. 1.4.3.5 (Plastidal), encoded by mhos:CXR34_05855.
- 4-(Phosphonooxy)-threonine + 2-Oxoglutarate ⇌ 2-Oxo-3-hydroxy-4-phosphobutanoate + L-Glutamate in the cytosol. O-Phospho-4-hydroxy-L-threonine:2-oxoglutarate aminotransferase (EC 2.6.1.52), encoded by mhos:CXR34_05835.

Genes: haer:DU502_07535, gva:HMPREF0424_0214, hum:DVJ78_02065, bur:Bcep18194_B2855, mhos:CXR34_05855, mhos:CXR34_13105, rhj:HZY79_12550, mhos:CXR34_10710, mhos:CXR34_05835